UMP biosynthesis via de novo pathway in Fictibacillus phosphorivorans

Class: Pyrimidine metabolism. Proteins placed by automatic annotation (unreviewed entries).

Sub-pathway: (S)-dihydroorotate from bicarbonate
Step 1 of 3: carbamoyl-phosphate synthase (glutamine-hydrolyzing) (EC 6.3.5.5); glutaminase (EC 3.5.1.2). Genes: carA (ABE65_008295, A0A160ILI9), carA (ABE65_016570, A0A160IPH4), carA (AWM68_05355, A0A163QV79), carA (AWM68_18310, A0A165NUJ0)
  hydrogencarbonate + L-glutamine + 2 ATP + H2O = carbamoyl phosphate + L-glutamate + 2 ADP + phosphate + 2 H(+) [RHEA:18633]
  L-glutamine + H2O = L-glutamate + NH4(+) [RHEA:15889]
Step 1 of 3: carbamoyl-phosphate synthase (glutamine-hydrolyzing) (EC 6.3.5.5); carbamoyl-phosphate synthase (ammonia) (EC 6.3.4.16). Genes: carB (ABE65_008300, A0A160IKR9), carB (ABE65_016565, A0A160IR23), carB (AWM68_18305, A0A163RXF0), carB (AWM68_05360, A0A165NF18)
  hydrogencarbonate + L-glutamine + 2 ATP + H2O = carbamoyl phosphate + L-glutamate + 2 ADP + phosphate + 2 H(+) [RHEA:18633]
  hydrogencarbonate + NH4(+) + 2 ATP = carbamoyl phosphate + 2 ADP + phosphate + 2 H(+) [RHEA:18029]
Step 2 of 3: aspartate carbamoyltransferase (EC 2.1.3.2). Genes: pyrB (AWM68_05345, A0A163QV48), pyrB (ABE65_008285, A0A168VXT9)
  carbamoyl phosphate + L-aspartate = N-carbamoyl-L-aspartate + phosphate + H(+) [RHEA:20013]
Step 3 of 3: dihydroorotase (EC 3.5.2.3). Genes: pyrC (ABE65_008290, A0A160ILM8), pyrC (AWM68_05350, A0A163QV68)
  (S)-dihydroorotate + H2O = N-carbamoyl-L-aspartate + H(+) [RHEA:24296]

Sub-pathway: orotate from (S)-dihydroorotate (NAD(+) route)
Step 1 of 1: dihydroorotate dehydrogenase (NAD(+)) (EC 1.3.1.14). Genes: AWM68_14260 (A0A165N1L1)
  (S)-dihydroorotate + NAD(+) = orotate + NADH + H(+) [RHEA:13513]
Step 1 of 1: dihydroorotate dehydrogenase (NAD(+)) (EC 1.3.1.14). Genes: pyrD (ABE65_008310, A0A160IMB4), pyrD (AWM68_05370, A0A163QVB5)
  (S)-dihydroorotate + NAD(+) = orotate + NADH + H(+) [RHEA:13513]
  (S)-dihydroorotate + A = orotate + AH2 [RHEA:18073]

Sub-pathway: UMP from orotate
Step 1 of 2: orotate phosphoribosyltransferase (EC 2.4.2.10). Genes: pyrE (ABE65_008320, A0A160IMW4), pyrE (AWM68_05380, A0A163QVD8)
  orotidine 5'-phosphate + diphosphate = orotate + 5-phospho-alpha-D-ribose 1-diphosphate [RHEA:10380]
Step 2 of 2: orotidine-5'-phosphate decarboxylase (EC 4.1.1.23). Genes: pyrF (ABE65_008315, A0A160IL72), pyrF (AWM68_05375, A0A165NF50)
  orotidine 5'-phosphate + H(+) = UMP + CO2 [RHEA:11596]

Not placed at a step:
Other members. Genes: pyrK (AWM68_05365, A0A163QV82), pyrK (ABE65_008305, A0A168VXU8)
